Starch and sucrose metabolism - Companilactobacillus zhachilii
KEGG pathway lzh00500
Organism: Companilactobacillus zhachilii (Prokaryotes > Bacteria > Bacilli > Companilactobacillus)
The steps and any description are KEGG's general ones. This genome's genes are matched to them by orthology.
Class: Metabolism > Carbohydrate metabolism

## Glycogen biosynthesis, glucose-1P => glycogen/starch (module M00854, complete in this genome)
Step 1: D-Glucose 1-phosphate => UDP-glucose. UTP + D-Glucose 1-phosphate <=> Diphosphate + UDP-glucose (R00289, EC 2.7.7.9). Catalysed by UTP--glucose-1-phosphate uridylyltransferase: galU (D1B17_09660).
Step 2: UDP-glucose => Amylose. Reaction R00292. No gene is listed for this step.
Step 3: From the substrate of step 1: D-Glucose 1-phosphate => ADP-glucose. ATP + D-Glucose 1-phosphate <=> Diphosphate + ADP-glucose (R00948, EC 2.7.7.27). Catalysed by glucose-1-phosphate adenylyltransferase: glgD (D1B17_11845), D1B17_11850.
Step 4: ADP-glucose => Amylose. ADP-glucose + Amylose <=> ADP + Amylose (R02421, EC 2.4.1.21). Catalysed by starch synthase: glgA (D1B17_11840).
Step 5: Amylose <=> Starch (R02110, EC 2.4.1.18). Catalysed by 1,4-alpha-glucan branching enzyme: glgB (D1B17_11855).

## Glycogen degradation, glycogen => glucose-6P (module M00855, partly present)
Step 1: Starch => D-Glucose 1-phosphate. Starch + Orthophosphate <=> Amylose + D-Glucose 1-phosphate (R02111, EC 2.4.1.1). Catalysed by glycogen phosphorylase: D1B17_11835.
Step 2: D-Glucose 1-phosphate <=> D-Glucose 6-phosphate (R08639, EC 5.4.2.2). Catalysed by phosphoglucomutase: D1B17_08915.

## Further reactions
D-Glucose => D-Glucose 6-phosphate. ATP + D-Glucose <=> ADP + D-Glucose 6-phosphate (R00299, EC 2.7.1.2). Catalysed by glucokinase: D1B17_07805.
beta-D-Glucose 1-phosphate <=> D-Glucose 6-phosphate (R11310, EC 5.4.2.6). Catalysed by beta-phosphoglucomutase: pgmB (D1B17_06705).
D-Glucose 6-phosphate <=> D-Fructose 6-phosphate (R00771, EC 5.3.1.9). Catalysed by glucose-6-phosphate isomerase: D1B17_04035.
alpha,alpha'-Trehalose 6-phosphate => D-Glucose + D-Glucose 6-phosphate. H2O + alpha,alpha'-Trehalose 6-phosphate <=> D-Glucose + D-Glucose 6-phosphate (R00837, EC 3.2.1.122, 3.2.1.93). Catalysed by trehalose-6-phosphate hydrolase: D1B17_01755; maltose-6'-phosphate glucosidase: D1B17_11225.
alpha,alpha-Trehalose => alpha,alpha'-Trehalose 6-phosphate. alpha,alpha-Trehalose + Protein N(pi)-phospho-L-histidine <=> alpha,alpha'-Trehalose 6-phosphate + Protein histidine (R02780, EC 2.7.1.201). Catalysed by sugar PTS system EIIA component: D1B17_05885.
Cellobiose => D-Glucose. Cellobiose + H2O <=> 2 D-Glucose (R00306, EC 3.2.1.21). Catalysed by beta-glucosidase: D1B17_03915.
Cellobiose => 6-Phospho-beta-D-glucosyl-(1,4)-D-glucose. Protein N(pi)-phospho-L-histidine + Cellobiose <=> Protein histidine + 6-Phospho-beta-D-glucosyl-(1,4)-D-glucose (R11172, EC 2.7.1.205). Catalysed by cellobiose PTS system EIIA component: D1B17_00755, D1B17_05320; cellobiose PTS system EIIB component: D1B17_00740, D1B17_04205, D1B17_05315; cellobiose PTS system EIIC component: D1B17_00745, D1B17_00810, D1B17_03525, D1B17_05055, celB (D1B17_05340), D1B17_09775.
6-Phospho-beta-D-glucosyl-(1,4)-D-glucose => D-Glucose 6-phosphate + D-Glucose. 6-Phospho-beta-D-glucosyl-(1,4)-D-glucose + H2O <=> D-Glucose + D-Glucose 6-phosphate (R00839, EC 3.2.1.86). Catalysed by 6-phospho-beta-glucosidase: D1B17_11880; 6-phospho-beta-glucosidase: D1B17_00735, D1B17_05325, D1B17_05330, D1B17_10295, D1B17_11085.
Cellodextrin => Cellobiose + D-Glucose. Cellodextrin + (n-2) H2O <=> (n-2) D-Glucose + Cellobiose (R02887, EC 3.2.1.21). Catalysed by beta-glucosidase: D1B17_03915.
Maltose => D-Glucose. Maltose + H2O <=> 2 D-Glucose (R00028, EC 3.2.1.20). Catalysed by alpha-glucosidase: D1B17_06745.
Maltose => D-Glucose + beta-D-Glucose 1-phosphate. Maltose + Orthophosphate <=> D-Glucose + beta-D-Glucose 1-phosphate (R01555, EC 2.4.1.8). Catalysed by maltose phosphorylase: D1B17_06710.
Maltose => Maltose 6'-phosphate. Protein N(pi)-phospho-L-histidine + Maltose <=> Protein histidine + Maltose 6'-phosphate (R04111, EC 2.7.1.208). Catalysed by alpha-glucoside PTS system EIICB component: D1B17_11220; sugar PTS system EIIA component: D1B17_05885.
Maltose 6'-phosphate => D-Glucose + D-Glucose 6-phosphate. H2O + Maltose 6'-phosphate <=> D-Glucose + D-Glucose 6-phosphate (R00838, EC 3.2.1.122). Catalysed by maltose-6'-phosphate glucosidase: D1B17_11225.
Dextrin => D-Glucose. Dextrin + H2O <=> D-Glucose + Dextrin (R01791, EC 3.2.1.10). Catalysed by oligo-1,6-glucosidase: D1B17_00605, D1B17_11500.
Sucrose => D-Glucose + D-Fructose. Sucrose + H2O <=> D-Fructose + D-Glucose (R00801, EC 3.2.1.10, 3.2.1.20, 3.2.1.26). Catalysed by oligo-1,6-glucosidase: D1B17_00605, D1B17_11500; alpha-glucosidase: D1B17_06745; beta-fructofuranosidase: D1B17_09555.
D-Fructose => D-Fructose 6-phosphate. ATP + D-Fructose <=> ADP + D-Fructose 6-phosphate (R00760, EC 2.7.1.4). Catalysed by fructokinase: D1B17_00365.
Sucrose => Sucrose 6-phosphate. Sucrose + Protein N(pi)-phospho-L-histidine <=> Sucrose 6-phosphate + Protein histidine (R00811, EC 2.7.1.211). Catalysed by sucrose PTS system EIIBCA or EIIBC component: D1B17_09565.
Sucrose 6-phosphate => D-Fructose + D-Glucose 6-phosphate. Sucrose 6-phosphate + H2O <=> D-Fructose + D-Glucose 6-phosphate (R03921, EC 3.2.1.26). Catalysed by beta-fructofuranosidase: D1B17_09555.
Isomaltose => D-Glucose. Isomaltose + H2O <=> alpha-D-Glucose + D-Glucose (R01718, EC 3.2.1.10). Catalysed by oligo-1,6-glucosidase: D1B17_00605, D1B17_11500.
beta-D-Glucoside => D-Glucose. beta-D-Glucoside + H2O <=> D-Glucose + ROH (R03527, EC 3.2.1.21). Catalysed by beta-glucosidase: D1B17_03915.

## Modules complete in this genome
Glycogen biosynthesis, glucose-1P => glycogen/starch (M00854)
